Fatty acid beta-oxidation in Latimeria chalumnae

Class: Lipid metabolism. Proteins placed by automatic annotation (unreviewed entries).

Member: carnitine O-palmitoyltransferase (EC 2.3.1.21). Genes: LOC102357148 (H3AYE0), CPT1AB (H3BHH5)
  (R)-carnitine + hexadecanoyl-CoA = O-hexadecanoyl-(R)-carnitine + CoA [RHEA:12661]
Member: carnitine O-palmitoyltransferase (EC 2.3.1.21); carnitine O-octanoyltransferase (EC 2.3.1.137). Genes: CPT2 (H2ZXC4)
  (R)-carnitine + hexadecanoyl-CoA = O-hexadecanoyl-(R)-carnitine + CoA [RHEA:12661]
  octanoyl-CoA + (R)-carnitine = O-octanoyl-(R)-carnitine + CoA [RHEA:17177]
  4,8-dimethylnonanoyl-CoA + (R)-carnitine = O-4,8-dimethylnonanoyl-(R)-carnitine + CoA [RHEA:44860]
  decanoyl-CoA + (R)-carnitine = O-decanoyl-(R)-carnitine + CoA [RHEA:44828]
  (R)-carnitine + octadecanoyl-CoA = O-octadecanoyl-(R)-carnitine + CoA [RHEA:44840]
  eicosanoyl-CoA + (R)-carnitine = O-eicosanoyl-(R)-carnitine + CoA [RHEA:44844]
  (R)-carnitine + (9Z)-octadecenoyl-CoA = O-(9Z)-octadecenoyl-(R)-carnitine + CoA [RHEA:44856]
  tetradecanoyl-CoA + (R)-carnitine = O-tetradecanoyl-(R)-carnitine + CoA [RHEA:44832]
  (5Z)-tetradecenoyl-CoA + (R)-carnitine = O-(5Z)-tetradecenoyl-(R)-carnitine + CoA [RHEA:44852]
  (9Z)-tetradecenoyl-CoA + (R)-carnitine = O-(9Z)-tetradecenoyl-(R)-carnitine + CoA [RHEA:44848]
  dodecanoyl-CoA + (R)-carnitine = O-dodecanoyl-R-carnitine + CoA [RHEA:40279]
Member: enoyl-CoA hydratase (EC 4.2.1.17); long-chain-3-hydroxyacyl-CoA dehydrogenase (EC 1.1.1.211). Genes: LOC102350823 (H3AS84)
  a (3S)-3-hydroxyacyl-CoA = a (2E)-enoyl-CoA + H2O [RHEA:16105]
  a 4-saturated-(3S)-3-hydroxyacyl-CoA = a (3E)-enoyl-CoA + H2O [RHEA:20724]
  (3S)-hydroxyhexadecanoyl-CoA + NAD(+) = 3-oxohexadecanoyl-CoA + NADH + H(+) [RHEA:31159]
  (3S)-hydroxydecanoyl-CoA + NAD(+) = 3-oxodecanoyl-CoA + NADH + H(+) [RHEA:31187]
  (3S)-hydroxyhexadecanoyl-CoA = (2E)-hexadecenoyl-CoA + H2O [RHEA:31163]
  (3S)-hydroxyoctanoyl-CoA + NAD(+) = 3-oxooctanoyl-CoA + NADH + H(+) [RHEA:31195]
  (3S)-hydroxyoctanoyl-CoA = (2E)-octenoyl-CoA + H2O [RHEA:31199]
  (3S)-3-hydroxydodecanoyl-CoA = (2E)-dodecenoyl-CoA + H2O [RHEA:31075]
  (3S)-3-hydroxydodecanoyl-CoA + NAD(+) = 3-oxododecanoyl-CoA + NADH + H(+) [RHEA:31179]
  (3S)-hydroxytetradecanoyl-CoA + NAD(+) = 3-oxotetradecanoyl-CoA + NADH + H(+) [RHEA:31167]
  1'-[1,2-di-(9Z,12Z-octadecadienoyl)-sn-glycero-3-phospho]-3'-[1-(9Z,12Z-octadecadienoyl)-sn-glycero-3-phospho]-glycerol + (9Z)-octadecenoyl-CoA = 1'-[1,2-di-(9Z,12Z-octadecadienoyl)-sn-glycero-3-phospho]-3'-[1-(9Z,12Z-octadecadienoyl)-2-(9Z-octadecenoyl)-sn-glycero-3-phospho]-glycerol + CoA [RHEA:43676]
  1'-[1,2-di-(9Z,12Z-octadecadienoyl)-sn-glycero-3-phospho]-3'-[1-(9Z,12Z-octadecadienoyl)-sn-glycero-3-phospho]-glycerol + hexadecanoyl-CoA = 1'-[1,2-di-(9Z,12Z-octadecadienoyl)-sn-glycero-3-phospho]-3'-[1-(9Z,12Z-octadecadienoyl)-2-hexadecanoyl-sn-glycero-3-phospho]-glycerol + CoA [RHEA:43680]
  a long-chain (3S)-3-hydroxy fatty acyl-CoA + NAD(+) = a long-chain 3-oxo-fatty acyl-CoA + NADH + H(+) [RHEA:52656]
  1'-[1,2-di-(9Z,12Z-octadecadienoyl)-sn-glycero-3-phospho]-3'-[1-(9Z,12Z-octadecadienoyl)-sn-glycero-3-phospho]-glycerol + (9Z,12Z)-octadecadienoyl-CoA = 1',3'-bis-[1,2-di-(9Z,12Z-octadecadienoyl)-sn-glycero-3-phospho]-glycerol + CoA [RHEA:43672]
Member: carnitine O-octanoyltransferase (EC 2.3.1.137). Genes: CROT (H3AFT6)
  octanoyl-CoA + (R)-carnitine = O-octanoyl-(R)-carnitine + CoA [RHEA:17177]
  4,8-dimethylnonanoyl-CoA + (R)-carnitine = O-4,8-dimethylnonanoyl-(R)-carnitine + CoA [RHEA:44860]
Member. Genes: CROT (M3XKC4)
  4,8-dimethylnonanoyl-CoA + (R)-carnitine = O-4,8-dimethylnonanoyl-(R)-carnitine + CoA [RHEA:44860]
Member. Genes: ECH1 (H3BH64)
  (3E,5Z,8Z,11Z,14Z)-eicosapentaenoyl-CoA = (2E,4E,8Z,11Z,14Z)-eicosapentaenoyl-CoA [RHEA:45224]
  (3E,5Z)-octadienoyl-CoA = (2E,4E)-octadienoyl-CoA [RHEA:45244]
Other members. Genes: HSD17B4 (H3A2L8), ECH1 (H3BH65)
